Aromatic amino acid biosynthesis in Pseudothauera hydrothermalis GD-2

Genome GCF_003345255.1 (Betaproteobacteria); 18 of 23 orthologous groups present.

- AroG1, 3-deoxy-D-arabino-heptulosonate 7-phosphate (DAHP) synthase (COG0722; EC 2.5.1.54): DIE29_RS04410 (WP_114649323.1, 361 aa), DIE29_RS07875 (WP_102041612.1, 359 aa)
- AroB, 3-dehydroquinate synthetase (COG0337; EC 4.2.3.4): DIE29_RS00765 (WP_114650220.1, 360 aa)
- AroQ, 3-dehydroquinate dehydratase (COG0757; EC 4.2.1.10): DIE29_RS12280 (WP_102042610.1, 165 aa)
- AroE, Shikimate 5-dehydrogenase (COG0169; EC 1.1.1.25): DIE29_RS12575 (WP_114650064.1, 277 aa)
- AroK, Shikimate kinase (COG0703; EC 2.7.1.71): DIE29_RS00760 (WP_205409754.1, 165 aa)
- AroA, 5-enolpyruvylshikimate-3-phosphate synthase (COG0128; EC 2.5.1.19): DIE29_RS04735 (WP_114649356.1, 650 aa)
- AroC, Chorismate synthase (COG0082; EC 4.2.3.5): DIE29_RS10260 (WP_114649829.1, 376 aa)
- PheA, Chorismate mutase (COG1605; EC 5.4.99.5): DIE29_RS04720 (WP_102042170.1, 354 aa)
- PheA2, Prephenate dehydratase (COG0077; EC 4.2.1.51): DIE29_RS04720 (WP_102042170.1, 354 aa)
- TyrA, Prephenate dehydrogenase (COG0287; EC 1.3.1.12): DIE29_RS04730 (WP_114649355.1, 295 aa)
- TrpE, Anthranilate/para-aminobenzoate synthases component I (COG0147): DIE29_RS07030 (WP_108080128.1, 589 aa), DIE29_RS11205 (WP_102042412.1, 491 aa)
- PabA, Anthranilate/para-aminobenzoate synthase component II (glutamine amidotransferase) (COG0512): DIE29_RS11190 (WP_102043261.1, 193 aa)
- TrpD, Anthranilate phosphoribosyltransferase glycosyltransferase domain (COG0547; EC 2.4.2.18): DIE29_RS11185 (WP_114649924.1, 346 aa), DIE29_RS13040 (WP_114650107.1, 305 aa)
- TrpF, Phosphoribosylanthranilate isomerase (COG0135; EC 5.3.1.24): DIE29_RS10210 (WP_102041197.1, 207 aa)
- TrpC, Indole-3-glycerol phosphate synthase (COG0134; EC 4.1.1.48): DIE29_RS11180 (WP_114649923.1, 262 aa)
- TrpA, Tryptophan synthase alpha chain (COG0159; EC 4.2.1.20): DIE29_RS10200 (WP_102043114.1, 271 aa)
- TrpB, Tryptophan synthase beta chain (COG0133; EC 4.2.1.20): DIE29_RS10205 (WP_102041198.1, 403 aa)
- TrpB2, Predicted alternative tryptophan synthase beta-subunit (paralog of TrpB) (COG1350; EC 4.2.1.20): DIE29_RS02885 (WP_114649157.1, 455 aa)
Not found in this genome: AroGA (COG2876), AroG2 (COG3200), AroD (COG0710), AroK2 (COG1685), AroH (COG4401)
